Seita.2G390000 targets (part 2 of 3)
Setaria italica, PlantRegMap

Method: promoter scan with the factor's binding motif, no further support

Genes with the motif in their promoter, continued:
Seita.2G001000, Seita.2G019100, Seita.9G031400, Seita.5G151000, Seita.2G088400, Seita.9G118100, Seita.4G027200, Seita.9G216800, Seita.9G265000, Seita.5G311900, Seita.7G331300, Seita.7G173400, Seita.6G019500, Seita.2G210200, Seita.5G291600, Seita.7G086600, Seita.4G055200, Seita.5G096000, Seita.8G078300, Seita.2G371700, Seita.1G010000, Seita.6G091100, Seita.7G289700, Seita.5G168000, Seita.3G202100,
Seita.9G317600, Seita.2G051600, Seita.3G202900, Seita.5G193600, Seita.2G408200, Seita.9G567600, Seita.4G099000, Seita.1G236000, Seita.2G010200, Seita.2G119100, Seita.4G120600, Seita.7G331200, Seita.3G073800, Seita.3G362200, Seita.3G365500, Seita.7G285300, Seita.8G250100, Seita.7G001300, Seita.4G274700, Seita.6G213900, Seita.8G062800, Seita.5G252700, Seita.9G564400, Seita.3G134800, Seita.3G277500,
Seita.9G185500, Seita.2G053700, Seita.7G258500, Seita.1G343500, Seita.9G579800, Seita.6G005800, Seita.5G117100, Seita.1G022000, Seita.3G086300, Seita.6G088100, Seita.1G096800, Seita.9G182500, Seita.1G117900, Seita.8G216500, Seita.3G068900, Seita.9G229700, Seita.2G149900, Seita.4G048200, Seita.1G004800, Seita.9G476600, Seita.8G105100, Seita.2G285200, Seita.2G251400, Seita.4G149000, Seita.5G213500,
Seita.2G127800, Seita.5G068500, Seita.5G367400, Seita.3G071800, Seita.3G390100, Seita.1G001000, Seita.6G179300, Seita.6G255300, Seita.6G194100, Seita.2G389700, Seita.5G367800, Seita.8G152900, Seita.5G053800, Seita.9G257700, Seita.5G027700, Seita.1G029400, Seita.2G015500, Seita.3G114100, Seita.3G290700, Seita.9G575600, Seita.5G396600, Seita.2G278800, Seita.2G027400, Seita.6G045600, Seita.2G381500,
Seita.6G066400, Seita.1G360900, Seita.4G039700, Seita.3G376800, Seita.3G257000, Seita.1G039300, Seita.3G321100, Seita.3G082200, Seita.9G230400, Seita.9G140500, Seita.8G223600, Seita.7G004500, Seita.1G081800, Seita.3G070300, Seita.5G100200, Seita.3G019200, Seita.8G131600, Seita.9G399900, Seita.5G332800, Seita.6G006700, Seita.9G088800, Seita.9G412500, Seita.3G212200, Seita.9G319700, Seita.6G083400,
Seita.6G178800, Seita.9G098500, Seita.1G333000, Seita.1G309400, Seita.8G121900, Seita.6G224100, Seita.9G177400, Seita.2G321300, Seita.9G362500, Seita.4G114000, Seita.1G211500, Seita.9G165400, Seita.9G227700, Seita.3G338600, Seita.6G130000, Seita.7G038900, Seita.9G288400, Seita.6G211400, Seita.3G140600, Seita.3G041300, Seita.6G013800, Seita.1G113600, Seita.3G344000, Seita.9G218400, Seita.4G208600,
Seita.9G167600, Seita.9G498300, Seita.3G049900, Seita.5G164500, Seita.7G088100, Seita.5G182400, Seita.9G414900, Seita.6G250300, Seita.9G570500, Seita.4G267000, Seita.2G022200, Seita.9G572100, Seita.8G138500, Seita.2G295700, Seita.7G312800, Seita.J025300, Seita.7G008700, Seita.3G383700, Seita.9G033500, Seita.2G122200, Seita.1G212700, Seita.8G133000, Seita.3G042800, Seita.1G095500, Seita.6G112000,
Seita.2G042300, Seita.8G161500, Seita.5G100700, Seita.1G352600, Seita.7G093800, Seita.9G048600, Seita.9G169600, Seita.9G384500, Seita.4G167900, Seita.9G443100, Seita.9G108800, Seita.8G178300, Seita.1G204400, Seita.8G108200, Seita.2G048200, Seita.5G252400, Seita.3G261400, Seita.5G310700, Seita.6G248700, Seita.3G192200, Seita.2G189600, Seita.1G106000, Seita.9G163000, Seita.4G059600, Seita.2G290400,
Seita.2G133800, Seita.6G147600, Seita.3G328200, Seita.4G098900, Seita.3G146800, Seita.3G018500, Seita.3G194100, Seita.5G021900, Seita.4G009600, Seita.1G377900, Seita.7G288800, Seita.9G154100, Seita.3G376000, Seita.1G114200, Seita.8G052600, Seita.3G334100, Seita.7G053700, Seita.4G217700, Seita.3G341600, Seita.1G261200, Seita.9G022900, Seita.3G078600, Seita.3G316900, Seita.5G096700, Seita.3G377900,
Seita.2G065400, Seita.9G548200, Seita.7G058800, Seita.4G026300, Seita.5G396000, Seita.3G159100, Seita.2G023500, Seita.2G337500, Seita.8G143200, Seita.9G158600, Seita.1G193400, Seita.7G309600, Seita.9G066200, Seita.5G160300, Seita.8G250800, Seita.5G295900, Seita.3G167300, Seita.4G073900, Seita.9G061800, Seita.7G312700, Seita.8G132100, Seita.6G246500, Seita.4G227900, Seita.3G373600, Seita.2G206200,
Seita.8G223100, Seita.5G461500, Seita.2G326000, Seita.4G020400, Seita.2G339700, Seita.3G098500, Seita.1G287600, Seita.4G059200, Seita.3G182700, Seita.5G414900, Seita.J002200, Seita.1G122000, Seita.8G005300, Seita.3G090700, Seita.2G358100, Seita.8G202300, Seita.3G310600, Seita.5G411300, Seita.2G095000, Seita.4G289700, Seita.2G121900, Seita.2G443600, Seita.3G375200, Seita.9G248500, Seita.6G248300,
Seita.3G324800, Seita.6G109300, Seita.6G099800, Seita.7G176500, Seita.2G317500, Seita.9G411800, Seita.9G328900, Seita.9G061300, Seita.2G189700, Seita.5G025000, Seita.4G256900, Seita.9G337400, Seita.8G059600, Seita.5G190300, Seita.8G035700, Seita.3G119600, Seita.5G253100, Seita.6G250900, Seita.5G347400, Seita.9G248800, Seita.6G103000, Seita.3G307600, Seita.8G181300, Seita.7G011700, Seita.2G195000,
Seita.1G363500, Seita.3G278400, Seita.9G210200, Seita.7G272500, Seita.4G237600, Seita.9G354900, Seita.9G395400, Seita.5G400400, Seita.4G234100, Seita.9G557800, Seita.6G118100, Seita.4G007500, Seita.5G462900, Seita.2G418600, Seita.5G431200, Seita.8G045600, Seita.9G302300, Seita.9G032800, Seita.2G099800, Seita.4G273600, Seita.9G240100, Seita.3G361500, Seita.8G001800, Seita.6G178300, Seita.7G081000,
Seita.9G498100, Seita.9G344900, Seita.9G122000, Seita.3G371900, Seita.5G321600, Seita.9G393800, Seita.3G057900, Seita.2G326600, Seita.1G300300, Seita.3G136400, Seita.4G035800, Seita.8G233500, Seita.2G189000, Seita.7G034300, Seita.1G005900, Seita.4G046300, Seita.7G291800, Seita.9G297300, Seita.7G132600, Seita.5G150400, Seita.7G156900, Seita.2G155100, Seita.7G157500, Seita.4G221900, Seita.2G373400,
Seita.2G373600, Seita.5G170800, Seita.9G450300, Seita.3G330400, Seita.9G276200, Seita.4G054600, Seita.3G023500, Seita.4G263700, Seita.6G132500, Seita.8G250400, Seita.2G362100, Seita.2G418700, Seita.4G106800, Seita.3G333900, Seita.1G183600, Seita.9G253400, Seita.5G007100, Seita.9G236700, Seita.8G057700, Seita.2G326200, Seita.9G313900, Seita.9G017400, Seita.9G067000, Seita.5G010300, Seita.3G290200,
Seita.9G021800, Seita.3G047500, Seita.5G331900, Seita.9G128200, Seita.1G138900, Seita.5G085400, Seita.6G042600, Seita.4G045800, Seita.9G445600, Seita.9G008700, Seita.2G248100, Seita.2G290000, Seita.3G072300, Seita.4G117200, Seita.5G084800, Seita.9G121500, Seita.2G148700, Seita.2G321800, Seita.9G538600, Seita.3G006200, Seita.9G309500, Seita.5G072300, Seita.5G275000, Seita.3G405700, Seita.9G442500,
Seita.3G370800, Seita.7G001100, Seita.2G079700, Seita.8G002200, Seita.6G252900, Seita.4G172700, Seita.6G217400, Seita.2G266200, Seita.1G346500, Seita.3G337900, Seita.6G147300, Seita.7G188200, Seita.2G194500, Seita.9G372500, Seita.9G168400, Seita.6G005300, Seita.5G333400, Seita.8G018500, Seita.2G439800, Seita.2G014500, Seita.6G141500, Seita.3G242400, Seita.6G041800, Seita.5G094500, Seita.5G036200,
Seita.9G493100, Seita.6G054600, Seita.6G032900, Seita.1G003100, Seita.5G011700, Seita.5G024800, Seita.9G369100, Seita.9G213600, Seita.6G232100, Seita.5G315900, Seita.1G166700, Seita.5G360500, Seita.4G083800, Seita.3G381300, Seita.1G108000, Seita.2G095200, Seita.7G039200, Seita.4G001800, Seita.1G033500, Seita.9G563200, Seita.4G229500, Seita.2G441700, Seita.4G094600, Seita.3G399400, Seita.3G370600,
Seita.6G049300, Seita.9G013700, Seita.2G094300, Seita.9G486100, Seita.9G430300, Seita.9G279200, Seita.8G159200, Seita.6G126000, Seita.2G163800, Seita.1G072400, Seita.7G102800, Seita.9G152100, Seita.2G296100, Seita.8G174700, Seita.8G054900, Seita.9G175900, Seita.6G188100, Seita.9G318400, Seita.4G094500, Seita.2G421700, Seita.3G393600, Seita.9G255800, Seita.2G159900, Seita.9G093300, Seita.1G363400,
Seita.7G024600, Seita.3G022700, Seita.2G012300, Seita.6G195500, Seita.4G109400, Seita.3G058400, Seita.9G384300, Seita.1G120700, Seita.2G374300, Seita.4G191100, Seita.1G219500, Seita.1G134900, Seita.3G071400, Seita.5G209400, Seita.2G155000, Seita.8G000700, Seita.3G397800, Seita.3G005000, Seita.1G348300, Seita.1G075000, Seita.8G196900, Seita.3G344400, Seita.8G121500, Seita.8G003200, Seita.9G129300,
Seita.2G073600, Seita.9G482700, Seita.6G048500, Seita.6G195800, Seita.2G377100, Seita.1G291900, Seita.9G472700, Seita.3G287300, Seita.2G109800, Seita.6G133400, Seita.3G128100, Seita.9G058200, Seita.6G027900, Seita.3G129600, Seita.7G035500, Seita.3G195800, Seita.2G444100, Seita.1G006200, Seita.6G188900, Seita.2G388100, Seita.3G371500, Seita.J026900, Seita.7G272700, Seita.6G127700, Seita.8G163700,
Seita.4G191000, Seita.2G189900, Seita.4G004400, Seita.4G250900, Seita.7G329400, Seita.2G122500, Seita.9G385100, Seita.3G151600, Seita.1G278600, Seita.4G268000, Seita.7G126000, Seita.8G006600, Seita.9G514500, Seita.2G445300, Seita.2G377900, Seita.5G366100, Seita.7G176400, Seita.8G156700, Seita.8G111600, Seita.3G261700, Seita.1G064300, Seita.1G293700, Seita.2G141200, Seita.2G379800, Seita.2G084700,
Seita.9G333700, Seita.2G323600, Seita.1G374500, Seita.7G074400, Seita.1G100300, Seita.6G147000, Seita.7G315400, Seita.5G459600, Seita.3G366500, Seita.5G197400, Seita.2G302400, Seita.4G038300, Seita.4G263500, Seita.2G397800, Seita.4G074200, Seita.2G394800, Seita.9G353600, Seita.9G513500, Seita.7G107000, Seita.7G286500, Seita.9G303700, Seita.6G034200, Seita.3G378000, Seita.9G432900, Seita.4G212600,
Seita.5G363300, Seita.7G199000, Seita.6G212800, Seita.8G221400, Seita.2G303100, Seita.3G328600, Seita.1G282300, Seita.1G087800, Seita.1G105700, Seita.3G089200, Seita.9G571200, Seita.J029200, Seita.2G405800, Seita.8G250000, Seita.1G109100, Seita.1G130200, Seita.5G265900, Seita.8G230400, Seita.4G106000, Seita.5G302400, Seita.1G277200, Seita.9G579200, Seita.4G213200, Seita.5G463800, Seita.4G234900,
Seita.2G352900, Seita.6G024000, Seita.6G090400, Seita.3G340500, Seita.6G009900, Seita.3G278800, Seita.5G163900, Seita.8G058100, Seita.2G341900, Seita.3G149700, Seita.5G263400, Seita.9G100600, Seita.7G034200, Seita.9G337800, Seita.2G013600, Seita.2G164600, Seita.9G323200, Seita.2G247000, Seita.1G112200, Seita.3G309100, Seita.3G035700, Seita.5G276100, Seita.9G382000, Seita.7G086300, Seita.4G167200,
Seita.2G155900, Seita.7G195500, Seita.1G238300, Seita.7G210100, Seita.8G055700, Seita.9G483400, Seita.9G034400, Seita.1G229800, Seita.4G076000, Seita.4G279000, Seita.3G248800, Seita.3G130400, Seita.3G281800, Seita.5G421600, Seita.5G132600, Seita.2G085000, Seita.1G197500, Seita.7G142700, Seita.8G125700, Seita.6G146000, Seita.1G081600, Seita.6G219200, Seita.1G170600, Seita.2G204800, Seita.7G223000,
Seita.5G139900, Seita.8G182000, Seita.7G019000, Seita.3G002300, Seita.5G071500, Seita.3G248300, Seita.8G181200, Seita.6G164700, Seita.5G279500, Seita.5G163700, Seita.4G113100, Seita.2G064800, Seita.7G195200, Seita.5G064400, Seita.8G021300, Seita.7G324300, Seita.4G209000, Seita.6G045700, Seita.1G105200, Seita.2G432500, Seita.2G315600, Seita.4G260500, Seita.8G070000, Seita.6G211300, Seita.7G071000,
Seita.7G085700, Seita.2G208900, Seita.5G253700, Seita.6G051900, Seita.2G145100, Seita.2G330100, Seita.5G248100, Seita.7G313900, Seita.9G528000, Seita.1G039800, Seita.9G472300, Seita.5G259000, Seita.6G107900, Seita.7G114900, Seita.1G072800, Seita.6G084500, Seita.7G202500, Seita.6G169100, Seita.1G220900, Seita.3G244000, Seita.3G069800, Seita.9G296400, Seita.1G369300, Seita.8G000400, Seita.9G412100,
Seita.6G174200, Seita.7G163700, Seita.4G097300, Seita.7G322900, Seita.3G343700, Seita.9G264500, Seita.9G478400, Seita.4G286500, Seita.9G489200, Seita.3G375100, Seita.2G240800, Seita.1G254800, Seita.6G135300, Seita.5G148900, Seita.9G565400, Seita.2G190900, Seita.8G155400, Seita.2G388300, Seita.6G200500, Seita.6G232600, Seita.8G131500, Seita.4G114500, Seita.2G123900, Seita.9G310100, Seita.4G032100,
Seita.5G092100, Seita.1G130800, Seita.9G206300, Seita.5G431000, Seita.8G053700, Seita.6G055000, Seita.4G188600, Seita.2G080300, Seita.3G074700, Seita.5G009700, Seita.2G358000, Seita.7G160600, Seita.4G209700, Seita.3G256000, Seita.4G107700, Seita.8G053900, Seita.2G164300, Seita.2G360200, Seita.1G145900, Seita.2G138100, Seita.2G042900, Seita.4G270900, Seita.3G289400, Seita.2G104700, Seita.1G236600,
Seita.9G552900, Seita.2G080400, Seita.1G357000, Seita.8G222400, Seita.2G439600, Seita.5G220100, Seita.3G382800, Seita.6G110600, Seita.9G278100, Seita.4G249000, Seita.6G243600, Seita.3G157200, Seita.5G469000, Seita.3G080100, Seita.2G369700, Seita.1G334800, Seita.1G308100, Seita.4G135500, Seita.7G321900, Seita.8G229400, Seita.8G071000, Seita.9G296000, Seita.5G267000, Seita.2G341000, Seita.4G267800,
Seita.9G017900, Seita.3G122600, Seita.7G280600, Seita.2G255600, Seita.4G121600, Seita.7G203400, Seita.9G109100, Seita.9G490600, Seita.9G337500, Seita.5G123500, Seita.2G181000, Seita.5G139300, Seita.3G151900, Seita.4G231400, Seita.4G072900, Seita.4G268700, Seita.7G290100, Seita.5G014600, Seita.2G314000, Seita.3G402000, Seita.8G168700, Seita.7G188700, Seita.9G428300, Seita.8G094400, Seita.5G452600,
Seita.3G019800, Seita.3G186900, Seita.1G236900, Seita.5G141800, Seita.3G067600, Seita.1G320200, Seita.1G379600, Seita.2G314600, Seita.7G072700, Seita.1G005600, Seita.1G079600, Seita.8G063300, Seita.9G028000, Seita.9G312500, Seita.2G244900, Seita.9G541400, Seita.5G026000, Seita.5G132400, Seita.5G209800, Seita.8G170800, Seita.9G153200, Seita.2G330500, Seita.3G308700, Seita.4G046900, Seita.9G045200,
Seita.2G011600, Seita.8G109800, Seita.7G045800, Seita.3G312500, Seita.8G225000, Seita.5G444700, Seita.4G158100, Seita.8G158000, Seita.5G295000, Seita.9G474300, Seita.9G396200, Seita.1G143600, Seita.9G139100, Seita.9G133100, Seita.5G035400, Seita.6G185000, Seita.9G354800, Seita.5G057800, Seita.8G174500, Seita.5G097700, Seita.2G171800, Seita.5G107600, Seita.3G123900, Seita.6G081500, Seita.6G165600,
Seita.6G029800, Seita.3G009400, Seita.2G153300, Seita.6G217900, Seita.3G345600, Seita.4G287900, Seita.5G248200, Seita.3G088100, Seita.4G207300, Seita.2G059100, Seita.1G107200, Seita.6G168400, Seita.9G178900, Seita.6G230500, Seita.5G218900, Seita.6G106800, Seita.5G107100, Seita.3G170800, Seita.2G261400, Seita.3G041000, Seita.3G109600, Seita.4G215600, Seita.9G185800, Seita.6G111100, Seita.3G065800,
Seita.3G383400, Seita.1G289500, Seita.8G135500, Seita.5G327200, Seita.9G026100, Seita.1G041800, Seita.7G067300, Seita.8G052000, Seita.6G047200, Seita.1G302300, Seita.1G275300, Seita.6G046000, Seita.4G091700, Seita.2G037200, Seita.4G037400, Seita.9G033200, Seita.9G456100, Seita.9G052800, Seita.6G232400, Seita.9G069000, Seita.6G236700, Seita.9G403900, Seita.4G051700, Seita.9G149700, Seita.9G404300,
Seita.3G232500, Seita.4G132700, Seita.4G104800, Seita.9G282300, Seita.2G149500, Seita.4G272800, Seita.2G138400, Seita.5G179200, Seita.2G067100, Seita.2G215700, Seita.5G390000, Seita.2G200300, Seita.2G043800, Seita.1G368900, Seita.8G207500, Seita.4G235000, Seita.2G053100, Seita.7G017500, Seita.1G029300, Seita.8G039900, Seita.6G191300, Seita.8G091900, Seita.8G141900, Seita.1G320900, Seita.7G101800,
Seita.5G182300, Seita.3G323100, Seita.5G188400, Seita.8G054300, Seita.6G207600, Seita.7G227200, Seita.9G125500, Seita.1G004700, Seita.2G321200, Seita.9G272800, Seita.3G347000, Seita.4G136200, Seita.9G316400, Seita.4G028700, Seita.3G034900, Seita.9G554500, Seita.2G142100, Seita.5G188700, Seita.2G357900, Seita.8G071200, Seita.1G217800, Seita.3G083200, Seita.2G248900, Seita.9G251100, Seita.3G219200,
Seita.2G204000, Seita.1G188100, Seita.9G160400, Seita.6G147200, Seita.4G076800, Seita.5G044700, Seita.1G207700, Seita.5G443800, Seita.7G285000, Seita.2G049100, Seita.6G039600, Seita.2G072000, Seita.5G014200, Seita.2G099900, Seita.4G078800, Seita.4G034200, Seita.9G444200, Seita.2G009100, Seita.4G228500, Seita.2G265700, Seita.5G167500, Seita.9G110900, Seita.1G177300, Seita.6G074000, Seita.4G192600,
Seita.9G004700, Seita.7G127800, Seita.1G144100, Seita.7G322600, Seita.6G065900, Seita.2G275900, Seita.2G232000, Seita.9G581300, Seita.2G291400, Seita.6G009700, Seita.7G317900, Seita.4G022100, Seita.3G398000, Seita.9G098800, Seita.6G228100, Seita.2G096700, Seita.4G227500, Seita.3G092100, Seita.8G146200, Seita.1G041500, Seita.7G279700, Seita.3G264500, Seita.6G015100, Seita.7G299400, Seita.3G179400,
Seita.5G079700, Seita.5G431400, Seita.5G395500, Seita.3G089700, Seita.9G190300, Seita.9G383600, Seita.5G173500, Seita.6G083200, Seita.3G027000, Seita.9G508100, Seita.4G082700, Seita.2G406300, Seita.1G218800, Seita.9G238500, Seita.9G264200, Seita.2G390600, Seita.1G239700, Seita.8G223500, Seita.3G280400, Seita.2G275700, Seita.5G298700, Seita.8G221300, Seita.3G204800, Seita.5G126600, Seita.6G202900,
Seita.2G018700, Seita.9G331200, Seita.1G174000, Seita.2G406900, Seita.9G384900, Seita.5G132900, Seita.9G035100, Seita.1G075500, Seita.2G348300, Seita.5G461700, Seita.6G010200, Seita.7G066700, Seita.1G194800, Seita.3G325300, Seita.5G343500, Seita.3G153900, Seita.9G131700, Seita.2G266800, Seita.2G264400, Seita.4G242600, Seita.2G127200, Seita.2G385900, Seita.9G366900, Seita.9G336200, Seita.6G206700,
Seita.9G229400, Seita.9G538300, Seita.9G398600, Seita.2G247100, Seita.3G157500, Seita.3G310200, Seita.2G131400, Seita.8G164000, Seita.5G312600, Seita.7G219400, Seita.1G005800, Seita.3G169700, Seita.9G309200, Seita.1G191500, Seita.9G526000, Seita.8G083100, Seita.9G476400, Seita.3G384500, Seita.5G383700, Seita.6G081200, Seita.8G091800, Seita.4G271100, Seita.6G138000, Seita.9G569700, Seita.9G348800,
Seita.6G020800, Seita.9G067600, Seita.2G396500, Seita.3G241900, Seita.3G182100, Seita.9G178100, Seita.3G033500, Seita.5G136800, Seita.3G033400, Seita.1G268900, Seita.8G006800, Seita.5G256900, Seita.1G274600, Seita.2G127500, Seita.1G117800, Seita.6G152900, Seita.4G014600, Seita.5G185900, Seita.8G194500, Seita.2G053300, Seita.6G222400, Seita.3G171400, Seita.2G082900, Seita.4G284100, Seita.3G190800,
Seita.5G046100, Seita.2G307400, Seita.1G360300, Seita.8G177900, Seita.7G329100, Seita.5G071800, Seita.4G149300, Seita.4G033200, Seita.5G428600, Seita.1G053700, Seita.5G191700, Seita.4G276400, Seita.7G330700, Seita.3G125700, Seita.9G201100, Seita.1G140100, Seita.9G349900, Seita.2G015900, Seita.8G209600, Seita.1G273000, Seita.9G222400, Seita.2G369200, Seita.6G165800, Seita.7G310600, Seita.2G443700,
Seita.7G325700, Seita.3G050500, Seita.6G106900, Seita.3G131000, Seita.8G181800, Seita.4G136500, Seita.9G477300, Seita.4G169300, Seita.8G213400, Seita.1G072900, Seita.8G062000, Seita.2G328900, Seita.3G250900, Seita.7G198500, Seita.2G118400, Seita.9G493800, Seita.6G235200, Seita.7G145100, Seita.9G037600, Seita.1G273900, Seita.3G042000, Seita.5G207300, Seita.6G059700, Seita.7G335500, Seita.8G131300,
Seita.5G005600, Seita.7G015700, Seita.7G080100, Seita.9G340200, Seita.6G135700, Seita.9G354400, Seita.9G334900, Seita.2G078400, Seita.1G371500, Seita.2G324500, Seita.8G161700, Seita.5G239800, Seita.6G090800, Seita.J024300, Seita.9G106900, Seita.2G418300, Seita.1G235900, Seita.2G258600, Seita.7G319300, Seita.2G205000, Seita.2G158400, Seita.8G222900, Seita.9G221300, Seita.5G037600, Seita.1G208000,
Seita.2G052100, Seita.2G444300, Seita.3G371400, Seita.4G267200, Seita.4G219200, Seita.1G025200, Seita.4G230500, Seita.2G000800, Seita.1G225800, Seita.1G118100, Seita.9G370900, Seita.5G222400, Seita.3G388100, Seita.7G094100, Seita.7G229600, Seita.2G268200, Seita.5G189000, Seita.9G401100, Seita.5G344500, Seita.9G317300, Seita.2G036900, Seita.4G003800, Seita.5G172200, Seita.7G001600, Seita.5G040600,
Seita.5G064800, Seita.9G221100, Seita.2G018800, Seita.8G150100, Seita.9G580800, Seita.4G177700, Seita.3G369900, Seita.8G143900, Seita.7G319700, Seita.3G234200, Seita.9G126400, Seita.7G032700, Seita.4G026800, Seita.7G242200, Seita.1G113700, Seita.4G273000, Seita.9G485900, Seita.9G170400, Seita.9G203100, Seita.9G005100, Seita.7G092300, Seita.9G042300, Seita.8G108500, Seita.3G249900, Seita.9G414300,
Seita.3G381100, Seita.9G566700, Seita.3G385600, Seita.7G275800, Seita.2G206900, Seita.7G325300, Seita.1G265200, Seita.5G014900, Seita.2G191100, Seita.3G356300, Seita.4G150600, Seita.1G304200, Seita.7G322800, Seita.8G100800, Seita.2G285700, Seita.3G251300, Seita.8G104700, Seita.5G451800, Seita.9G467800, Seita.7G144100, Seita.8G054200, Seita.9G243300, Seita.5G178200, Seita.2G248000, Seita.3G095900,
Seita.3G370900, Seita.1G115500, Seita.5G435900, Seita.7G310400, Seita.5G463300, Seita.5G277000, Seita.3G030100, Seita.3G095800, Seita.8G119200, Seita.4G015400, Seita.9G385000, Seita.9G040600, Seita.2G066800, Seita.6G249300, Seita.3G390400, Seita.5G212700, Seita.2G258400, Seita.3G394700, Seita.8G083200, Seita.3G081400, Seita.5G202700, Seita.3G085600, Seita.4G273300, Seita.3G071200, Seita.9G219400,
Seita.6G226000, Seita.9G258600, Seita.2G220300, Seita.2G121100, Seita.7G010500, Seita.3G129300, Seita.2G356500, Seita.3G350700, Seita.5G469700, Seita.1G249200, Seita.7G143100, Seita.3G361800, Seita.2G037000, Seita.7G128100, Seita.1G141400, Seita.3G285200, Seita.2G135100, Seita.2G310800, Seita.8G173100, Seita.5G385400, Seita.5G000800, Seita.6G012200, Seita.9G357300, Seita.1G138300, Seita.1G350200,
Seita.7G112600, Seita.9G215700, Seita.3G107200, Seita.5G350700, Seita.1G082000, Seita.4G027800, Seita.1G249100, Seita.9G544300, Seita.5G059000, Seita.1G153000, Seita.4G079700, Seita.5G457600, Seita.8G149900, Seita.1G094600, Seita.3G044200, Seita.9G276600, Seita.4G197300, Seita.2G031700, Seita.6G057800, Seita.2G378900, Seita.3G312600, Seita.1G055400, Seita.5G227000, Seita.6G116600, Seita.4G215900,
Seita.1G290800, Seita.5G329300, Seita.4G171200, Seita.6G207000, Seita.5G205300, Seita.9G198700, Seita.3G200100, Seita.7G197900, Seita.2G131200, Seita.4G217800, Seita.5G113400, Seita.9G188600, Seita.2G432400, Seita.4G245800, Seita.3G049600, Seita.3G086200, Seita.9G361400, Seita.2G143900, Seita.9G396700, Seita.1G055100, Seita.1G138800, Seita.3G124000, Seita.2G059600, Seita.2G442900, Seita.6G151900,
Seita.9G127500, Seita.7G245100, Seita.9G240200, Seita.5G400000, Seita.7G285800, Seita.3G374400, Seita.5G100100, Seita.3G170500, Seita.9G251600, Seita.4G256800, Seita.5G422300, Seita.6G129900, Seita.2G104100, Seita.1G075800, Seita.2G093300, Seita.3G178400, Seita.3G104200, Seita.6G227600, Seita.5G407500, Seita.3G057600, Seita.3G271100, Seita.2G331800, Seita.9G096200, Seita.7G174700, Seita.3G071600,
Seita.3G071300, Seita.8G228200, Seita.3G081500, Seita.9G342400, Seita.9G555900, Seita.8G004600, Seita.8G181600, Seita.4G187100, Seita.4G131800, Seita.4G162600, Seita.1G041900, Seita.9G489800, Seita.6G084400, Seita.4G257500, Seita.3G132900, Seita.2G376000, Seita.3G028700, Seita.8G025100, Seita.1G111000, Seita.9G031900, Seita.2G030300, Seita.6G180100, Seita.1G317000, Seita.7G002200, Seita.7G186400,
Seita.9G484400, Seita.9G264900, Seita.8G035300, Seita.5G243300, Seita.5G365200, Seita.5G296000, Seita.2G058700, Seita.3G251700, Seita.3G139400, Seita.5G187100, Seita.2G316400, Seita.2G065300, Seita.9G050400, Seita.7G076500, Seita.7G332600, Seita.1G369200, Seita.2G396400, Seita.9G282000, Seita.5G244700, Seita.7G015500, Seita.5G236100, Seita.1G092700, Seita.5G377100, Seita.9G495900, Seita.2G360000,
Seita.9G470400, Seita.9G386200, Seita.6G077700, Seita.1G313800, Seita.7G105200, Seita.5G444200, Seita.5G150300, Seita.5G318300, Seita.7G135500, Seita.4G256200, Seita.9G157400, Seita.3G278500, Seita.1G374700, Seita.6G016300, Seita.7G242400, Seita.4G056500, Seita.9G106100, Seita.7G329200, Seita.3G376700, Seita.2G064900, Seita.3G122500, Seita.2G373900, Seita.5G421900, Seita.9G026300, Seita.9G215400,
Seita.1G096900, Seita.9G401200, Seita.9G201500, Seita.9G382900, Seita.3G019900, Seita.2G378500, Seita.6G250400, Seita.3G027200, Seita.5G152100, Seita.6G137500, Seita.9G157500, Seita.9G015100, Seita.4G034800, Seita.3G365200, Seita.8G242900, Seita.J031300, Seita.7G147600, Seita.5G403700, Seita.9G373800, Seita.1G294800, Seita.9G378900, Seita.4G026000, Seita.7G006700, Seita.9G466900, Seita.2G425400,
Seita.9G529700, Seita.8G020100, Seita.9G337300, Seita.4G040000, Seita.7G096800, Seita.9G527700, Seita.2G423500, Seita.9G426800, Seita.4G095500, Seita.4G258200, Seita.6G200100, Seita.6G161400, Seita.5G260800, Seita.9G447200, Seita.9G528400, Seita.9G209300, Seita.5G082000, Seita.1G127100, Seita.2G081900, Seita.5G253200, Seita.5G240100, Seita.5G155400, Seita.5G155500, Seita.4G002500, Seita.5G244400,
Seita.2G150400, Seita.1G232100, Seita.7G102000, Seita.9G063800, Seita.1G380600, Seita.9G143700, Seita.3G391100, Seita.9G204600, Seita.9G147400, Seita.1G291100, Seita.1G369500, Seita.9G100400, Seita.9G451900, Seita.2G423400, Seita.7G065900, Seita.3G116400, Seita.3G091900, Seita.9G196100, Seita.9G336800, Seita.7G053800, Seita.3G402800, Seita.9G343100, Seita.2G067900, Seita.7G238200, Seita.3G173400,
Seita.9G238600, Seita.7G225600, Seita.2G440400, Seita.5G086300, Seita.9G308200, Seita.9G087300, Seita.5G213300, Seita.9G330200, Seita.1G006700, Seita.4G270300, Seita.7G073300, Seita.1G199800, Seita.1G181400, Seita.5G173200, Seita.6G206300, Seita.1G298500, Seita.2G084800, Seita.9G085500, Seita.2G347100, Seita.8G001900, Seita.9G528100, Seita.9G570700, Seita.8G129300, Seita.3G240600, Seita.4G265500,
Seita.6G221700, Seita.4G053700, Seita.5G240200, Seita.4G223800, Seita.1G127000, Seita.2G016100, Seita.2G415600, Seita.5G066800, Seita.9G409000, Seita.1G096300, Seita.9G206800, Seita.6G216600, Seita.9G355700, Seita.9G123800, Seita.3G046000, Seita.3G125500, Seita.5G328500, Seita.1G101200, Seita.1G059400, Seita.4G022800, Seita.8G137400, Seita.5G207400, Seita.9G236200, Seita.4G000500, Seita.3G209400,
Seita.1G087100, Seita.4G181800, Seita.9G078900, Seita.1G257500, Seita.5G459500, Seita.4G110900, Seita.3G285300, Seita.6G099300, Seita.2G221300, Seita.5G445700, Seita.7G037900, Seita.3G296700, Seita.8G220200, Seita.2G335500, Seita.5G117000, Seita.9G401300, Seita.5G426700, Seita.1G375500, Seita.8G107900, Seita.5G025500, Seita.7G291400, Seita.2G074000, Seita.3G025900, Seita.4G014200, Seita.9G070400
